Adenosylcobalamin biosynthesis in Algoriphagus kandeliae

Class: Cofactor biosynthesis. Proteins placed by automatic annotation (unreviewed entries).

Sub-pathway: adenosylcobalamin from cob(II)yrinate a,c-diamide
Step 2 of 7: corrinoid adenosyltransferase (EC 2.5.1.17). Genes: E4S40_02090 (A0A4Y9QZA8)
  2 cob(II)yrinate a,c diamide + reduced [electron-transfer flavoprotein] + 2 ATP = 2 adenosylcob(III)yrinate a,c-diamide + 2 triphosphate + oxidized [electron-transfer flavoprotein] + 3 H(+) [RHEA:11528]
  2 cob(II)alamin + reduced [electron-transfer flavoprotein] + 2 ATP = 2 adenosylcob(III)alamin + 2 triphosphate + oxidized [electron-transfer flavoprotein] + 3 H(+) [RHEA:28671]
